Gluconeogenesis in Alloscardovia theropitheci

Class: Carbohydrate biosynthesis. Proteins placed by automatic annotation (unreviewed entries).

Member: glucose-6-phosphate isomerase (EC 5.3.1.9). Genes: pgi (EJ419_06520, A0A4R0QNW3)
  alpha-D-glucose 6-phosphate = beta-D-fructose 6-phosphate [RHEA:11816]
Member: triose-phosphate isomerase (EC 5.3.1.1). Genes: tpiA (EJ419_01285, A0A4R0QR05)
  D-glyceraldehyde 3-phosphate = dihydroxyacetone phosphate [RHEA:18585]
